EMBL GEMs Truepera radiovictrix DSM 17093: Carbohydrates and related molecules
Organism: Truepera radiovictrix DSM 17093
11 reactions and 6 genes.
The model file names no subsystems; reactions are grouped by the subsystem or pathway that their identifiers have in BiGG, VMH, KEGG or MetaCyc, so a group may be only a fragment of its pathway.

1. Aldehyde dehydrogenase  propanal  NAD (ALDD3)
   H2O + NAD+ + Propanal => 2 H+ + NADH + Propionate (n-C3:0)  (cytosol)
   Genes: WP_013177346.1

2. Aldehyde dehydrogenase  aminoacetaldehyde  NAD (ALDD31_1)
   H2O + NAD+ + Aminoacetaldehyde => Glycine + H+ + NADH  (cytosol)
   Genes: WP_013177346.1

3. Aldehyde dehydrogenase  hexanal  NAD (ALDD6), EC 1.2.1.3, 1.2.1.36, 1.2.1.48
   H2O + NAD+ + Hexanal => 2 H+ + Hexanoate (n-C6:0) + NADH  (cytosol)
   Genes: WP_013177346.1

4. Arabinose reductase (ARABRr), EC 1.1.1.2, 1.1.1.21
   L-Arabinose + H+ + NADPH <=> NADP+ + L Arabinitol  (cytosol)
   Genes: WP_041947798.1

5. FORAMD, EC 3.5.1.49
   H2O + Formamide => Formate + Ammonium  (cytosol)
   Genes: WP_013177661.1

6. Glyoxalate carboligase (GLXCBL), EC 4.1.1.47
   2 Glyoxylate + H+ => CO2 + 2 Hydroxy 3 oxopropanoate  (cytosol)

7. 2 hydroxy 3 oxopropionate reductase  NAD (HOXPRx), EC 1.1.1, 1.1.1.60
   (R)-Glycerate + NAD+ <=> H+ + NADH + 2 Hydroxy 3 oxopropanoate  (cytosol)
   Genes: WP_013179374.1

8. Inositol catabolic reactions  lumped (INSCR)
   ATP + 2-Inosose => ADP + Dihydroxyacetone phosphate + 2 H+ + Malonate semialdehyde  (cytosol)

9. Alpha N arabinofuranosidase (LAAF)
   3 H2O + Alpha L Arabinan => 3 L-Arabinose  (extracellular space)
   Genes: WP_083770700.1

10. Methyl cis aconitase (MCA)
   2-Methylcitrate <=> Methylisocitrate  (cytosol)

11. B phosphoglucomutase (PGMT_B), EC 5.4.2.6
   Beta D glucose 6 phosphate <=> Beta D Glucose 1 phosphate  (cytosol)
   Genes: WP_013177596.1

Genes: WP_013177346.1, WP_041947798.1, WP_013177661.1, WP_013179374.1, WP_083770700.1, WP_013177596.1